Organism: Haloplanus vescus. Proteins placed by automatic annotation (unreviewed entries).

Sub-pathway: 2-amino-4-hydroxy-6-hydroxymethyl-7,8-dihydropteridine diphosphate from 7,8-dihydroneopterin triphosphate
Step 3 of 4: dihydroneopterin aldolase (EC 4.1.2.25). Genes: mptD (SAMN04488065_2282, A0A1H3ZDK1)
  7,8-dihydroneopterin = 6-hydroxymethyl-7,8-dihydropterin + glycolaldehyde [RHEA:10540]
Step 4 of 4: 2-amino-4-hydroxy-6-hydroxymethyldihydropteridine diphosphokinase (EC 2.7.6.3). Genes: mptE (SAMN04488065_0632, A0A1H3W9Y4)
  6-hydroxymethyl-7,8-dihydropterin + ATP = (7,8-dihydropterin-6-yl)methyl diphosphate + AMP + H(+) [RHEA:11412]

Pathway: tetrahydrofolate biosynthesis (cofactor biosynthesis) in Haloplanus vescus.
